# WDR5
Organism: Homo sapiens

Predicted complexes listed under this subunit:
ATN1, WDR5, NCOA6 [hu.MAP3]
ATN1, WDR5, PAXIP1, RERE [hu.MAP]
ATN1, WDR5, ZXDC, PAXIP1 [hu.MAP]
ATN1, WDR5, KMT2A, PAXIP1 [hu.MAP]
ATN1, WDR5, NCOA6, PAXIP1 [hu.MAP]
ATN1, WDR5, PAXIP1, KMT2B [hu.MAP]
KDM6A, ATN1, WDR5, PAXIP1 [hu.MAP]
KMT2D, ATN1, WDR5, PAXIP1 [hu.MAP]
ATN1, WDR5, FAM199X, PAXIP1 [hu.MAP]
WDR5, TRAF3, MAVS [CFinder, Compleat]
WDR5, PELP1, SENP3, LAS1L [CFinder, Compleat]
ATN1, WDR5, DR1, NCOA6, CXXC1, RERE [hu.MAP3]
ATN1, WDR5, RBBP5, BOD1, ASH2L, SETD1B [hu.MAP]
SETD1A, WDR5, RBBP5, BOD1L1, BOD1, CXXC1, ASH2L, SETD1B [hu.MAP2]
KMT2D, TADA3, ATN1, WDR5, NCOA6, KAT2A, KAT2B, SGF29, RERE [hu.MAP3]
USP1, ZBED1, UBE2A, CSE1L, WDR5, TWF1, UNC45A, ZWILCH [Havugimana2012]
KDM6A, ATN1, WDR5, NCOA6, ZXDC, FAM199X, PAXIP1, ASH2L, KMT2B [hu.MAP]
SETD1A, KDM6A, ATN1, WDR5, NCOA6, RBBP5, BOD1L1, CXXC1, ASH2L, SETD1B [hu.MAP]
SETD1A, WDR5, KMT2A, RBBP5, BOD1L1, CXXC1, ASH2L, KMT2B, SETD1B, HCFC2 [hu.MAP2]
MEN1, EGR2, HCFC1, WDR5, UBE2I, RBBP5, RPL7L1, ASH2L, HCFC2 [Compleat, NetworkBlast]
KMT2D, KDM6A, ATN1, WDR5, KMT2A, NCOA6, FAM199X, PAXIP1, KANSL1, RERE, KMT2B [hu.MAP]
MEN1, HCFC1, WDR5, USP46, KMT2A, LRP1, RBBP5, WDR82, CXXC1, ASH2L, HCFC2 [Compleat, NetworkBlast]
TCP1, CCT6A, PAFAH1B1, CCT5, CCT8, WDR5, IGBP1, CCT2, STRN3, PPP2R2D, CCT7, DTL [Compleat, NetworkBlast]
KMT2D, KDM6A, WDR5, NCOA6, RBBP5, JMJD6, WDR82, PAGR1, DPY30, CXXC1, ASH2L, SAMHD1 [Compleat, NetworkBlast]
KMT2D, KDM6A, WDR5, NCOA6, RBBP5, WDR82, PAXIP1, CARM1, THOC1, PAGR1, DPY30, ASH2L [Compleat, NetworkBlast]
PHF20L1, STAMBP, MOCS2, HCFC1, WDR5, DR1, DRAP1, KAT2A, SGF29, POLE4, POLE3, YEATS2 [Compleat, NetworkBlast]
PHF20L1, MOCS2, HCFC1, WDR5, DR1, KAT2A, ADIPOR1, SGF29, REEP4, POLE4, POLE3, CHRAC1, YEATS2 [Compleat, NetworkBlast]
TADA3, STAMBP, WDR5, ZZZ3, KAT2A, SGF29, KAT14, MRPL44, POLE3, KANSL3, DNAJB11, YEATS2, HCFC2 [Compleat, NetworkBlast]
MEN1, KMT2D, KDM6A, HCFC1, WDR5, KMT2A, NCOA6, RBBP5, WDR82, PAXIP1, PAGR1, DPY30, CXXC1, ASH2L, HCFC2 [Compleat, NetworkBlast]
MEN1, KMT2D, KDM6A, EGR2, HCFC1, WDR5, KMT2A, NCOA6, RBBP5, RPL7L1, PAXIP1, DPY30, CXXC1, ASH2L, HCFC2 [Compleat, NetworkBlast]
KMT2D, SETD1A, KDM6A, MDK, ATN1, WDR5, KMT2A, NCOA6, RBBP5, FAM199X, BOD1L1, CXXC1, RERE, ASH2L, KMT2B, SETD1B, HCFC2 [hu.MAP2]
KMT2D, SETD1A, KDM6A, HCFC1, ATN1, WDR5, KMT2A, NCOA6, RBBP5, KMT2C, BOD1L1, BOD1, DPY30, CXXC1, ASH2L, SETD1B, HCFC2 [hu.MAP3]
PHF20L1, TADA3, STAMBP, MOCS2, WDR5, DR1, ZZZ3, KAT2A, SGF29, KAT14, POLE4, POLE3, CHRAC1, BAZ1A, YEATS2 [Compleat, NetworkBlast]
PHF20L1, TADA3, STAMBP, MOCS2, WDR5, DR1, ZZZ3, KAT2A, SGF29, KAT14, POLE4, POLE3, KANSL3, YEATS2, HCFC2 [Compleat, NetworkBlast]
PHF20L1, TADA3, STAMBP, MOCS2, HCFC1, WDR5, DR1, ZZZ3, KAT2A, SGF29, KAT14, POLE4, POLE3, ABITRAM, YEATS2 [Compleat, NetworkBlast]
TADA3, STAMBP, NEDD4, WDR5, TAF10, ATXN7L3, ANKRD13D, ZZZ3, KAT2A, SGF29, KAT14, ENY2, USP22, TRRAP, HCFC2 [Compleat, NetworkBlast]
KMT2D, SETD1A, KDM6A, HCFC1, ATN1, WDR5, KMT2A, NCOA6, RBBP5, ZNF318, KMT2C, BOD1L1, BOD1, DPY30, CXXC1, ASH2L, KMT2B, SETD1B, HCFC2 [hu.MAP3]
MEN1, UTY, KMT2D, SETD1A, KDM6A, HCFC1, ATN1, C21orf58, WDR5, KMT2A, NCOA6, RBBP5, ZXDC, PAXIP1, KMT2C, BOD1L1, BOD1, AK7, PAGR1, DPY30, CXXC1, ASH2L, KMT2B, SETD1B, HCFC2 [hu.MAP3]
SETD1A, KDM6A, TADA2A, TADA3, MDK, ATN1, WDR5, DR1, KMT2A, NCOA6, RBBP5, ZZZ3, KMT2C, BOD1L1, KAT2A, KAT2B, BOD1, DPY30, KAT14, MBIP, CXXC1, RERE, ASH2L, YEATS2, SETD1B, HCFC2 [hu.MAP3]
KMT2D, SETD1A, KDM6A, TADA2A, TADA3, MDK, ATN1, WDR5, DR1, KMT2A, NCOA6, RBBP5, ZZZ3, KMT2C, BOD1L1, KAT2A, KAT2B, BOD1, DPY30, KAT14, CHD8, MBIP, CXXC1, RERE, ASH2L, YEATS2, SETD1B, HCFC2 [hu.MAP3]
KMT2D, SETD1A, KDM6A, TADA2A, TADA3, ATN1, WDR5, DR1, KMT2A, NCOA6, RBBP5, ZNF318, KANSL1, ZZZ3, KMT2C, BOD1L1, KAT2A, KAT2B, BOD1, DPY30, ZNF518B, IKZF5, KAT14, CHD8, MBIP, DUS2, CXXC1, RERE, ASH2L, YEATS2, KMT2B, SETD1B, HCFC2 [hu.MAP3]